Biosynthesis of siderophore group nonribosomal peptides - Bacillus halotolerans
KEGG pathway bht01053
Organism: Bacillus halotolerans (Prokaryotes > Bacteria > Bacilli > Bacillus)
The steps and any description are KEGG's general ones. This genome's genes are matched to them by orthology.
Only part of this genome's gene assignments is listed here.
Class: Metabolism > Metabolism of terpenoids and polyketides

## Reactions
Chorismate <=> Isochorismate (R01717, EC 5.4.4.2). Catalysed by isochorismate synthase: DIC78_15195; menaquinone-specific isochorismate synthase: DIC78_16185.

## Other genes on the map
DIC78_15210: non-ribosomal peptide synthetase [K04780; EC 6.2.1.66]
